RNA processing > mRNA silencing > transacting siRNA pathway
Chenopodium quinoa, MapMan bin assignment (MapMan store resource 546)

Identifier: 16.5.1
Parent bin: RNA processing > mRNA silencing
Child terms with annotated genes: RNA processing > mRNA silencing > transacting siRNA pathway > ssRNA polymerase (RDR6) (2); RNA processing > mRNA silencing > transacting siRNA pathway > regulatory protein (CLSY3/4) (6); RNA processing > mRNA silencing > transacting siRNA pathway > endoribonuclease (DCL4) (2); RNA processing > mRNA silencing > transacting siRNA pathway > endoribonuclease (DCL2) (2); RNA processing > mRNA silencing > transacting siRNA pathway > DRB4-DRB7.1 dsRNA-binding regulator complex (3); RNA processing > mRNA silencing > transacting siRNA pathway > regulatory protein (AGO7) (2); RNA processing > mRNA silencing > transacting siRNA pathway > stabilization factor (SGS3) (3)

RNA processing > mRNA silencing > transacting siRNA pathway > ssRNA polymerase (RDR6) (2):
aur62012402-ra, aur62031504-ra

RNA processing > mRNA silencing > transacting siRNA pathway > regulatory protein (CLSY3/4) (6):
- aur62007229-ra
- aur62018808-ra
- aur62007195-ra
- aur62018807-ra
- aur62018771-ra
- aur62007196-ra

RNA processing > mRNA silencing > transacting siRNA pathway > endoribonuclease (DCL4) (2):
aur62042026-ra, aur62011271-ra

RNA processing > mRNA silencing > transacting siRNA pathway > endoribonuclease (DCL2) (2):
aur62000283-ra, aur62006631-ra

RNA processing > mRNA silencing > transacting siRNA pathway > DRB4-DRB7.1 dsRNA-binding regulator complex (3):
aur62011271-ra, aur62042026-ra, aur62039714-ra

RNA processing > mRNA silencing > transacting siRNA pathway > regulatory protein (AGO7) (2):
aur62005852-ra, aur62032845-ra

RNA processing > mRNA silencing > transacting siRNA pathway > stabilization factor (SGS3) (3):
- aur62000616-ra
- aur62006969-ra
- aur62006970-ra
